A KEGG organism pathway
Organism: Kitasatospora purpeofusca (Prokaryotes > Bacteria > Actinomycetota > Kitasatospora)
The steps and any description are KEGG's general ones. This genome's genes are matched to them by orthology.
Only part of this genome's gene assignments is listed here.

[Interactions and regulation (reference wiring, genes placed by orthology)]
* ACFCLZ_20945 [moaD]/ACFCLZ_24585 [moaD] binds moeZ.
* ACFCLZ_20945 [moaD]/ACFCLZ_24585 [moaD] activates ACFCLZ_15710 [MOCS2B].

[Genes]
* mnmA (ACFCLZ_14615): tRNA-uridine 2-sulfurtransferase [K00566; EC 2.8.1.13]
* ACFCLZ_20965: sulfurtransferase [K01011; EC 2.8.1.1, 2.8.1.2]
* thiI (ACFCLZ_33880): tRNA uracil 4-sulfurtransferase [K03151; EC 2.8.1.4]
* thiS (ACFCLZ_11380): sulfur carrier protein [K03154]
* ACFCLZ_15710: molybdenum cofactor biosynthesis protein MoaE [K03635; EC 2.8.1.12]
* ACFCLZ_20945: MoaD/ThiS family protein [K03636]
* ACFCLZ_24585: MoaD/ThiS family protein [K03636]
* moaC (ACFCLZ_16910): cyclic pyranopterin monophosphate synthase [K03637; EC 4.6.1.17]
* moaA (ACFCLZ_27740): GTP 3',8-cyclase [K03639; EC 4.1.99.22]
* moeZ (ACFCLZ_15840): sulfur-carrier protein adenylyltransferase/sulfurtransferase [K21147; EC 2.7.7.80, 2.7.7.-, 2.8.1.11, 2.8.1.-]

This pathway is Sulfur relay system - Kitasatospora purpeofusca.
KEGG pathway kpur04122
Class: Genetic Information Processing > Folding, sorting and degradation
